(R)-noradrenaline biosynthesis in Leucopsar rothschildi

Class: Catecholamine biosynthesis. Proteins placed by automatic annotation (unreviewed entries).

Sub-pathway: (R)-noradrenaline from dopamine
Step 1 of 1: dopamine beta-monooxygenase (EC 1.14.17.1). Genes: Dbh (LEUROT_R09304, A0A7K8EBS7)
  dopamine + 2 L-ascorbate + O2 = (R)-noradrenaline + 2 monodehydro-L-ascorbate radical + H2O [RHEA:19117]
